# Polyketide sugar unit biosynthesis - Gordonia alkanivorans
KEGG pathway gav00523
Organism: Gordonia alkanivorans (Prokaryotes > Bacteria > Actinomycetota > Gordonia)
Derived from the reference map by orthology, which does not show that the pathway is active here.
Class: Metabolism > Metabolism of terpenoids and polyketides

dTDP-L-Rha biosynthesis, Glc-1P => dTDP-L-Rha (module M00793, complete in this genome)
Step 1: D-Glucose 1-phosphate => dTDP-glucose. dTTP + D-Glucose 1-phosphate <=> Diphosphate + dTDP-glucose (R02328, EC 2.7.7.24). Catalysed by glucose-1-phosphate thymidylyltransferase: rfbA (C5O27_02230).
Step 2: dTDP-glucose => dTDP-4-oxo-6-deoxy-D-glucose. dTDP-glucose <=> dTDP-4-oxo-6-deoxy-D-glucose + H2O (R06513, EC 4.2.1.46). Catalysed by dTDP-glucose 4,6-dehydratase: rfbB (C5O27_02235).
Step 3: dTDP-4-oxo-6-deoxy-D-glucose <=> dTDP-4-dehydro-beta-L-rhamnose (R06514, EC 5.1.3.13). Catalysed by dTDP-4-dehydrorhamnose 3,5-epimerase: C5O27_02225.
Step 4: dTDP-4-dehydro-beta-L-rhamnose => dTDP-L-rhamnose. dTDP-L-rhamnose + NADP+ <=> dTDP-4-dehydro-beta-L-rhamnose + NADPH + H+ (R02777, EC 1.1.1.133). Catalysed by dTDP-4-dehydrorhamnose reductase: rfbD (C5O27_18695).

Compounds on the reference map, across all species
D-Glucose 1-phosphate; dTDP-4-dehydro-beta-L-rhamnose; dTDP-glucose; dTDP-6-deoxy-beta-L-talose; dTDP-L-rhamnose; dTDP-4-amino-4,6-dideoxy-D-glucose; dTDP-D-glucuronate; dTDP-3,4-dioxo-2,6-dideoxy-D-glucose; dTDP-D-fucose; dTDP-4-dimethylamino-4,6-dideoxy-5-C-methyl-D-allose; dTDP-4-oxo-5-C-methyl-L-rhamnose; dTDP-4-amino-4,6-dideoxy-5-C-methyl-D-allose; dTDP-4-oxo-6-deoxy-D-glucose; dTDP-3-oxo-6-deoxy-D-glucose; dTDP-3-oxo-4,6-dideoxy-D-glucose; dTDP-3-amino-3,4,6-trideoxy-D-glucose; dTDP-D-desosamine; dTDP-6-deoxy-D-allose; dTDP-3-methyl-4-oxo-2,6-dideoxy-L-allose; dTDP-L-mycarose; Maltol; dTDP-L-megosamine; dTDP-L-olivose; dTDP-L-oleandrose; dTDP-4-oxo-2,6-dideoxy-D-glucose; dTDP-3-amino-3,6-dideoxy-D-glucose; dTDP-4-oxo-6-deoxy-D-allose; dTDP-4-oxo-2,6-dideoxy-L-mannose; dTDP-4-oxo-2,6-dideoxy-D-allose; dTDP-D-mycaminose; dTDP-3-amino-2,3,6-trideoxy-4-keto-D-glucose; dTDP-5-dimethyl-L-lyxose; dTDP-3-oxo-2,6-dideoxy-D-glucose; dTDP-2,6-dideoxy-D-kanosamine; dTDP-D-angolosamine; dTDP-4-oxo-2,3,6-trideoxy-D-glucose; dTDP-4-amino-2,3,4,6-tetradeoxy-D-glucose; dTDP-D-forosamine; dTDP-3-methyl-4-oxo-2,6-dideoxy-D-glucose; dTDP-3-amino-3,6-dideoxy-alpha-D-galactopyranose; dTDP-3-dimethylamino-3,6-dideoxy-alpha-D-galactopyranose; dTDP-3-dehydro-6-deoxy-alpha-D-galactopyranose; dTDP-3-acetamido-3,6-dideoxy-alpha-D-galactopyranose; dTDP-alpha-D-fucofuranose; dTDP-3-O-methyl-4-oxo-2,6-dideoxy-L-mannose; dTDP-3-N,N-dimethylamino-2,3,6-trideoxy-4-keto-D-glucose; dTDP-3-N,N-dimethylamino-4-oxo-2,3,6-trideoxy-L-allose; dTDP-4-hydroxyamino-4,6-dideoxy-alpha-D-glucose; dTDP-4-deoxy-4-thio-alpha-D-digitoxose; dTDP-3-O-methyl-beta-L-rhamnose; dTDP-4-oxo-alpha-D-xylose; dTDP-4-oxo-2-deoxy-alpha-D-pentos-2-ene; dTDP-4-oxo-2-deoxy-beta-L-xylose; dTDP-4-amino-2,4-dideoxy-beta-L-xylose; dTDP-4-methylamino-2,4-dideoxy-beta-L-xylose; dTDP-4-ethylamino-3-O-methyl-2,4-dideoxy-L-threo-pentopyranose; dTDP-3-methyl-4-oxo-alpha-D-ribopyranose; dTDP-madurosamine

Modules complete in this genome
* dTDP-L-Rha biosynthesis, Glc-1P => dTDP-L-Rha (M00793)

Related pathways
* Novobiocin biosynthesis; Amino sugar and nucleotide sugar metabolism; Streptomycin biosynthesis
